Organism: Sphingomonas turrisvirgatae. Proteins placed by automatic annotation (unreviewed entries).

Sub-pathway: thiamine phosphate from 4-amino-2-methyl-5-diphosphomethylpyrimidine and 4-methyl-5-(2-phosphoethyl)-thiazole
Step 1 of 1: thiamine phosphate synthase (EC 2.5.1.3). Genes: thiE (BFL28_14895, A0A1E3LZP6)
  4-methyl-5-(2-phosphooxyethyl)-thiazole + 4-amino-2-methyl-5-(diphosphooxymethyl)pyrimidine + H(+) = thiamine phosphate + diphosphate [RHEA:22328]
  2-[(2R,5Z)-2-carboxy-4-methylthiazol-5(2H)-ylidene]ethyl phosphate + 4-amino-2-methyl-5-(diphosphooxymethyl)pyrimidine + 2 H(+) = thiamine phosphate + CO2 + diphosphate [RHEA:47844]
  2-(2-carboxy-4-methylthiazol-5-yl)ethyl phosphate + 4-amino-2-methyl-5-(diphosphooxymethyl)pyrimidine + 2 H(+) = thiamine phosphate + CO2 + diphosphate [RHEA:47848]

Sub-pathway: thiamine diphosphate from thiamine phosphate
Step 1 of 1: thiamine-phosphate kinase (EC 2.7.4.16). Genes: thiL (BFL28_04665, A0A1E3LS85)
  thiamine phosphate + ATP = thiamine diphosphate + ADP [RHEA:15913]

Not placed at a step:
Member: phosphomethylpyrimidine synthase (EC 4.1.99.17). Genes: thiC (BFL28_08000, A0A1E3LQJ9)
  5-amino-1-(5-phospho-beta-D-ribosyl)imidazole + S-adenosyl-L-methionine = 4-amino-2-methyl-5-(phosphooxymethyl)pyrimidine + CO + 5'-deoxyadenosine + formate + L-methionine + 3 H(+) [RHEA:24840]
Member: thiazole synthase (EC 2.8.1.10). Genes: thiG (BFL28_18165, A0A1E3LUH4)
  [ThiS sulfur-carrier protein]-C-terminal-Gly-aminoethanethioate + 2-iminoacetate + 1-deoxy-D-xylulose 5-phosphate = [ThiS sulfur-carrier protein]-C-terminal Gly-Gly + 2-[(2R,5Z)-2-carboxy-4-methylthiazol-5(2H)-ylidene]ethyl phosphate + 2 H2O + H(+) [RHEA:26297]
Other members. Genes: BFL28_07910 (A0A1E3LQH3)

Pathway: thiamine diphosphate biosynthesis (cofactor biosynthesis) in Sphingomonas turrisvirgatae.
